Organism: Miscanthus sinensis
Source: MapMan bin assignment (PLAZA 5.0)

Genes assigned to this bin (2):
- Misin02G048100
- MisinT244100

MapMan bin: Photosynthesis > photophosphorylation > photosystem I > PS-I complex > component PsaF
Identifier: 1.1.4.2.6
Parent bin: Photosynthesis > photophosphorylation > photosystem I > PS-I complex
